Protein homeostasis > proteolysis > metallopeptidase activities > FtsH endopeptidase activities > FtsH mitochondrial protease complexes > FtsH3/10 matrix-AAA protease heterodimers
Aquilegia oxysepala, MapMan bin assignment (PLAZA 5.0)

Identifier: 19.4.5.8.1.2
Parent bin: Protein homeostasis > proteolysis > metallopeptidase activities > FtsH endopeptidase activities > FtsH mitochondrial protease complexes
Child terms with annotated genes: Protein homeostasis > proteolysis > metallopeptidase activities > FtsH endopeptidase activities > FtsH mitochondrial protease complexes > FtsH3/10 matrix-AAA protease heterodimers > component Fts3/10 (2); Protein homeostasis > proteolysis > metallopeptidase activities > FtsH endopeptidase activities > FtsH mitochondrial protease complexes > FtsH3/10 matrix-AAA protease heterodimers > component prohibitin (2)

Protein homeostasis > proteolysis > metallopeptidase activities > FtsH endopeptidase activities > FtsH mitochondrial protease complexes > FtsH3/10 matrix-AAA protease heterodimers > component Fts3/10 (2):
Aqoxy1G00907, Aqoxy1G00911

Protein homeostasis > proteolysis > metallopeptidase activities > FtsH endopeptidase activities > FtsH mitochondrial protease complexes > FtsH3/10 matrix-AAA protease heterodimers > component prohibitin (2):
Aqoxy3G01442, Aqoxy5G03536
